Pentose phosphate pathway in unclassified Oscillospiraceae (metagenomic species pangenome msp_0932)
Subsystem of Gut microbiome atlas model msp_0932, a genome-scale metabolic model of unclassified Oscillospiraceae (metagenomic species pangenome msp_0932). It holds 11 reactions.
The model file names no subsystems; reactions are grouped by the subsystem or pathway that their identifiers have in BiGG, VMH, KEGG or MetaCyc, so a group may be only a fragment of its pathway.

1. ATP:D-ribose 5-phosphotransferase, EC 2.7.1.15
   ATP + D-Ribose → ADP + ribose-5-phosphate  (cytosol)

2. ATP:D-ribose-5-phosphate pyrophosphotransferase, EC 2.7.6.1
   ATP + ribose-5-phosphate → AMP + PRPP  (cytosol)

3. D-Ribose-5-phosphate ketol-isomerase, EC 5.3.1.6
   ribose-5-phosphate ⇌ D-Ribulose5-phosphate  (cytosol)

4. D-Ribulose-5-phosphate 3-epimerase, EC 5.1.3.1
   D-Ribulose5-phosphate ⇌ D-Xylulose5-phosphate  (cytosol)

5. D-Ribose 1,5-phosphomutase, EC 5.4.2.2, 5.4.2.7
   Ribose 1-phosphate ⇌ ribose-5-phosphate  (cytosol)

6. 2-Deoxy-D-ribose-5-phosphate acetaldehyde-lyase, EC 4.1.2.4
   deoxyribose-5-phosphate ⇌ Acetaldehyde + Glyceraldehyde3-phosphate  (cytosol)

7. Sedoheptulose-7-phosphate:D-glyceraldehyde-3-phosphate, EC 2.2.1.1
   Glyceraldehyde3-phosphate + Sedoheptulose7-phosphate → ribose-5-phosphate + D-Xylulose5-phosphate  (cytosol)

8. 2-dehydro-3-deoxy-D-gluconate-6-phosphate, EC 4.1.2.14
   2-Keto-3-deoxy-6-phosphogluconate ⇌ Pyruvate + Glyceraldehyde3-phosphate  (cytosol)

9. ATP:2-dehydro-3-deoxy-D-gluconate 6-phosphotransferase, EC 2.7.1.45
   ATP + 2-keto-3-deoxygluconate → ADP + 2-Keto-3-deoxy-6-phosphogluconate  (cytosol)

10. Deoxyribokinase, EC 2.7.1.15
   ADP + deoxyribose-5-phosphate ⇌ ATP + Thyminose  (cytosol)

11. glycerate kinase, EC 2.7.1.31
   ATP + Glycerate → ADP + 2-Phospho-D-glycerate  (cytosol)